# Cutin, suberine and wax biosynthesis - Polaromonas naphthalenivorans
KEGG pathway pna00073
Organism: Polaromonas naphthalenivorans (Prokaryotes > Bacteria > Betaproteobacteria > Polaromonas)
Projected from a reference pathway through KEGG orthologs, so not all of it need apply to this organism.
Class: Metabolism > Lipid metabolism

## Reactions
Long-chain acyl-CoA + Primary alcohol => Wax ester. Long-chain acyl-CoA + Long-chain alcohol <=> CoA + Wax ester (R13459, EC 2.3.1.75). Catalysed by wax synthase / diacylglycerol O-acyltransferase: Pnap_3510.
Long-chain acyl-CoA => Long-chain alcohol. Long-chain acyl-CoA + 2 NADPH + 2 H+ <=> Long-chain alcohol + 2 NADP+ + CoA (R10104, EC 1.2.1.84). Catalysed by alcohol-forming fatty acyl-CoA reductase: Pnap_3494.
